EMBL GEMs Lentimicrobium saccharophilum TBC1: Carbohydrates and related molecules
Organism: Lentimicrobium saccharophilum TBC1
3 reactions and 1 gene.
The model file names no subsystems; reactions are grouped by the subsystem or pathway that their identifiers have in BiGG, VMH, KEGG or MetaCyc, so a group may be only a fragment of its pathway.

reaction | equation | compartment | EC | gene rule | PMID
Arabinose reductase | L-Arabinose + H+ + Nicotinamide adenine dinucleotide phosphate - reduced <=> Nicotinamide adenine dinucleotide phosphate + L Arabinitol | cytosol | 1.1.1.2, 1.1.1.21 | WP_062041160.1 | -
FORAMD | H2O + Formamide => Formate + Ammonium | cytosol | 3.5.1.49 | - | -
Methyl cis aconitase | 2-Methylcitrate <=> Methylisocitrate | cytosol | - | - | -